Cell cycle organisation > organelle division > plastid division > FtsZ ring placement
Cardamine hirsuta, MapMan bin assignment (PLAZA 5.0)

Identifier: 13.6.1.2
Parent bin: Cell cycle organisation > organelle division > plastid division
Child terms with annotated genes: Cell cycle organisation > organelle division > plastid division > FtsZ ring placement > assembly factor (MinD) (1); Cell cycle organisation > organelle division > plastid division > FtsZ ring placement > MinD-interacting factor (MCD1) (1); Cell cycle organisation > organelle division > plastid division > FtsZ ring placement > assembly factor (MinE) (1); Cell cycle organisation > organelle division > plastid division > FtsZ ring placement > assembly factor (ARC3) (1); Cell cycle organisation > organelle division > plastid division > FtsZ ring placement > assembly regulator (ARC6) (1); Cell cycle organisation > organelle division > plastid division > FtsZ ring placement > assembly regulator (PARC6) (1)

Cell cycle organisation > organelle division > plastid division > FtsZ ring placement > assembly factor (MinD) (1):
- CARHR189560

Cell cycle organisation > organelle division > plastid division > FtsZ ring placement > MinD-interacting factor (MCD1) (1):
CARHR021260

Cell cycle organisation > organelle division > plastid division > FtsZ ring placement > assembly factor (MinE) (1):
- CARHR062270

Cell cycle organisation > organelle division > plastid division > FtsZ ring placement > assembly factor (ARC3) (1):
CARHR068320

Cell cycle organisation > organelle division > plastid division > FtsZ ring placement > assembly regulator (ARC6) (1):
CARHR181880

Cell cycle organisation > organelle division > plastid division > FtsZ ring placement > assembly regulator (PARC6) (1):
- CARHR094580
